A KEGG organism pathway
Organism: Sitophilus oryzae (rice weevil) (Eukaryotes > Animals > Insects > Coleoptera)
Projected from a reference pathway through KEGG orthologs, so not all of it need apply to this organism.

[Reaction sequence 1]
(1) [Protein]-L-serine => (Xyl)1 (Ser)1. UDP-D-xylose + [Protein]-L-serine <=> UDP + G00154 (R05925, EC 2.4.2.26). Catalysed by protein xylosyltransferase: 115889872.
(2) (Xyl)1 (Ser)1 => (Gal)1 (Xyl)1 (Ser)1. UDP-D-galactose + G00154 <=> UDP + G00155 (R05926, EC 2.4.1.133). Catalysed by xylosylprotein 4-beta-galactosyltransferase: 115886688.
(3) (Gal)1 (Xyl)1 (Ser)1 => (Gal)2 (Xyl)1 (Ser)1. UDP-D-galactose + G00155 <=> UDP + G00156 (R05927, EC 2.4.1.134). Catalysed by galactosylxylosylprotein 3-beta-galactosyltransferase: 115889543.
(4) (Gal)2 (Xyl)1 (Ser)1 => (Gal)2 (GlcA)1 (Xyl)1 (Ser)1. UDP-D-glucuronate + G00156 <=> UDP + G00157 (R05928, EC 2.4.1.135). Catalysed by galactosylgalactosylxylosylprotein 3-beta-glucuronosyltransferase 3: 115886089.

[Reaction sequence 2]
(1) (Gal)2 (GlcA)1 (Xyl)1 (Ser)1 => (Gal)2 (GalNAc)1 (GlcA)1 (Xyl)1 (Ser)1. UDP-N-acetyl-D-galactosamine + G00157 <=> UDP + G00158 (R05929, EC 2.4.1.174). Catalysed by chondroitin sulfate N-acetylgalactosaminyltransferase 1/2: Csgalnact (115886992).
(2) (Gal)2 (GalNAc)1 (GlcA)1 (Xyl)1 (Ser)1 => (Gal)2 (GalNAc)1 (GlcA)2 (Xyl)1 (Ser)1. UDP-D-glucuronate + G00158 <=> UDP + G00159 (R05931, EC 2.4.1.226). Catalysed by chondroitin polymerizing factor: Chpf (115876075); chondroitin sulfate synthase: Chsy (115877795).
(3) (Gal)2 (GalNAc)1 (GlcA)2 (Xyl)1 (Ser)1 => (Gal)2 (GalNAc)2 (GlcA)2 (Xyl)1 (Ser)1. UDP-N-acetyl-D-galactosamine + G00159 <=> UDP + G00160 (R05932, EC 2.4.1.175). Catalysed by chondroitin polymerizing factor: Chpf; chondroitin sulfate synthase: Chsy.

Name of this pathway: Glycosaminoglycan biosynthesis - chondroitin sulfate / dermatan sulfate - Sitophilus oryzae (rice weevil)
KEGG pathway soy00532
Class: Metabolism > Glycan biosynthesis and metabolism

[Modules complete in this genome]
Glycosaminoglycan biosynthesis, linkage tetrasaccharide (M00057)
Glycosaminoglycan biosynthesis, chondroitin sulfate backbone (M00058)
